Klebsiella_quasipneumoniae_IIIF3SW_P1 (RamanLab/Metabolic-Modelling-of-the-ISS-Microbiome): Fatty acid biosynthesis
Organism: Klebsiella quasipneumoniae
5 reactions.
The model file names no subsystems; reactions are grouped by the subsystem or pathway that their identifiers have in BiGG, VMH, KEGG or MetaCyc, so a group may be only a fragment of its pathway.

1. FabH (rxn08766_c0), EC 2.3.1.180
   Acetoacetyl-ACP + CO2 + CoA -> Malonyl-acyl-carrierprotein- + Acetyl-CoA  (cytosol)

2. Dodecanoyl-[acyl-carrier-protein] hydrolase (rxn06556_c0), EC 3.1.2.21, 3.1.2.14
   H+ + ACP + ddca -> Dodecanoyl-ACP + H2O  (cytosol)

3. fatty-acyl-ACP hydrolase (rxn08434_c0), EC 3.1.2.14
   Myristic acid + ACP + H+ -> Myristoyl-ACP + H2O  (cytosol)

4. fatty-acyl-ACP hydrolase (rxn09456_c0), EC 3.1.2.14
   ocdca + ACP -> Octadecanoyl-ACP + H2O  (cytosol)

5. fatty-acyl-ACP synthase (n-C16:1ACP), mitochondrial (rxn09430_c0)
   Hexadecenoyl-ACP + 3 NADP + ACP + 3 H2O + CO2 -> Myristoyl-ACP + Malonyl-acyl-carrierprotein- + O2 + 3 NADPH + 2 H+  (cytosol)